EMBL GEMs Clostridium tepidiprofundi DSM 19306: Tyrosine, Tryptophan, and Phenylalanine Metabolism
Organism: Clostridium tepidiprofundi DSM 19306
13 reactions and 17 genes.
The model file names no subsystems; reactions are grouped by the subsystem or pathway that their identifiers have in BiGG, VMH, KEGG or MetaCyc, so a group may be only a fragment of its pathway.

1. 3-deoxy-D-arabino-heptulosonate 7-phosphate synthetase (DDPA), EC 2.5.1.54
   D-Erythrose 4-phosphate + H2O + Phosphoenolpyruvate -> 2-Dehydro-3-deoxy-D-arabino-heptonate 7-phosphate + Phosphate  (cytosol)
   Genes: WP_066820810.1

2. 3-dehydroquinate synthase (DHQS), EC 4.2.3.4
   2-Dehydro-3-deoxy-D-arabino-heptonate 7-phosphate -> 3-Dehydroquinate + Phosphate  (cytosol)
   Genes: WP_066820855.1 or WP_066823423.1

3. 3-dehydroquinate dehydratase, irreversible (DHQTi), EC 4.2.1.10
   3-Dehydroquinate -> 3-Dehydroshikimate + H2O  (cytosol)
   Genes: WP_066820857.1

4. Shikimate dehydrogenase (SHK3Dr), EC 1.1.1.282
   3-Dehydroshikimate + H+ + Nicotinamide adenine dinucleotide phosphate - reduced <-> Nicotinamide adenine dinucleotide phosphate + Shikimate  (cytosol)
   Genes: WP_066823426.1

5. Shikimate kinase (SHKK), EC 2.7.1.71
   ATP + Shikimate -> ADP + H+ + Shikimate 5-phosphate  (cytosol)
   Genes: WP_066820855.1

6. 3-phosphoshikimate 1-carboxyvinyltransferase (PSCVT), EC 2.5.1.19
   Phosphoenolpyruvate + Shikimate 5-phosphate <-> 5-O-(1-Carboxyvinyl)-3-phosphoshikimate + Phosphate  (cytosol)
   Genes: WP_066821825.1

7. Chorismate synthase (CHORS), EC 4.2.3.5
   5-O-(1-Carboxyvinyl)-3-phosphoshikimate -> Chorismate + Phosphate  (cytosol)
   Genes: WP_066826436.1

8. Chorismate mutase (CHORM), EC 5.4.99.5
   Chorismate -> Prephenate  (cytosol)
   Genes: WP_066820810.1 or WP_066821023.1 or WP_066823555.1

9. Prephenate dehydrogenase (PPND), EC 1.3.1.12
   Nicotinamide adenine dinucleotide + Prephenate -> 3-(4-Hydroxyphenyl)pyruvate + CO2 + Nicotinamide adenine dinucleotide - reduced  (cytosol)
   Genes: WP_066821825.1

10. Tyrosine transaminase (TYRTA), EC 2.6.1.1, 2.6.1.5, 2.6.1.57
   2-Oxoglutarate + L-Tyrosine <-> 3-(4-Hydroxyphenyl)pyruvate + L-Glutamate  (cytosol)
   Genes: WP_066821113.1 or WP_066821487.1 or WP_066822104.1 or WP_066822292.1

11. Phenylalanine transaminase (PHETA1), EC 2.6.1.9
   2-Oxoglutarate + L-Phenylalanine <-> L-Glutamate + Phenylpyruvate  (cytosol)
   Genes: WP_066821037.1 or WP_066821113.1 or WP_066821487.1 or WP_066822104.1 or WP_066822292.1 or WP_066823186.1

12. Indolepyruvate ferredoxin oxidoreductase (phenylpyvurate) (IOR2b)
   Coenzyme A + Phenylpyruvate + Ferredoxin (oxidized form 4:2) <-> CO2 + H+ + Phenylacetyl-CoA + Ferredoxin (reduced form 4:2)  (cytosol)
   Genes: WP_066827556.1 and WP_066827562.1

13. Indolepyruvate ferredoxin oxidoreductase (IORb)
   Coenzyme A + Indolepyruvate + Ferredoxin (oxidized form 4:2) <-> CO2 + H+ + Ferredoxin (reduced form 4:2) + S-2-(indol-3-yl)acetyl-CoA  (cytosol)
   Genes: WP_066827556.1 and WP_066827562.1

Genes: WP_066820810.1, WP_066821023.1, WP_066823555.1, WP_066826436.1, WP_066820855.1, WP_066823423.1, WP_066820857.1, WP_066827556.1, WP_066827562.1, WP_066821037.1, WP_066821113.1, WP_066821487.1, WP_066822104.1, WP_066822292.1, WP_066823186.1, WP_066821825.1, WP_066823426.1